Pathway: Base excision repair - Mycolicibacterium grossiae
KEGG pathway mgro03410
Organism: Mycolicibacterium grossiae (Prokaryotes > Bacteria > Actinomycetota > Mycolicibacterium)
Genes are placed on KEGG's reference pathway by orthology. The organism may not use every step.
Only part of this genome's gene assignments is listed here.
Class: Genetic Information Processing > Replication and repair

Genes:
- xth (FZ046_09285): exodeoxyribonuclease III [K01142; EC 3.1.11.2]
- xth (FZ046_12160): exodeoxyribonuclease III [K01142; EC 3.1.11.2]
- FZ046_25255: hypothetical protein [K01142; EC 3.1.11.2]
- FZ046_11205: deoxyribonuclease IV [K01151; EC 3.1.21.2]
- FZ046_25920: DNA-3-methyladenine glycosylase I [K01246; EC 3.2.2.20]
- ligA (FZ046_15625): NAD-dependent DNA ligase LigA [K01972; EC 6.5.1.2]
- polA (FZ046_19080): DNA polymerase I [K02335; EC 2.7.7.7]
- FZ046_03080: A/G-specific adenine glycosylase [K03575; EC 3.2.2.31]
- FZ046_15845: uracil-DNA glycosylase [K03648; EC 3.2.2.27]
- FZ046_19385: DNA-3-methyladenine glycosylase [K03652; EC 3.2.2.21]
- FZ046_12570: Fpg/Nei family DNA glycosylase [K05522; EC 3.2.2.-, 4.2.99.18]
- FZ046_20800: Fpg/Nei family DNA glycosylase [K05522; EC 3.2.2.-, 4.2.99.18]
- FZ046_23705: Fpg/Nei family DNA glycosylase [K05522; EC 3.2.2.-, 4.2.99.18]
- FZ046_00630: Fpg/Nei family DNA glycosylase [K10563; EC 3.2.2.23, 4.2.99.18]
- mutM (FZ046_15930): bifunctional DNA-formamidopyrimidine glycosylase/DNA-(apurinic or apyrimidinic site) lyase [K10563; EC 3.2.2.23, 4.2.99.18]
- nth (FZ046_03505): endonuclease III [K10773; EC 3.2.2.-, 4.2.99.18]
- FZ046_25085: DNA-3-methyladenine glycosylase 2 family protein [K13529; EC 3.2.2.21]
- FZ046_10035: UdgX family uracil-DNA binding protein [K21929; EC 3.2.2.27]
- FZ046_25635: uracil-DNA glycosylase [K21929; EC 3.2.2.27]
